Carbohydrate metabolism > sucrose metabolism > biosynthesis > cytosolic triose-phosphate isomerase
Vaccinium macrocarpon, MapMan bin assignment (PLAZA 5.0)

Identifier: 3.1.2.1
Parent bin: Carbohydrate metabolism > sucrose metabolism > biosynthesis

Genes assigned to this bin (2):
- vmacro03070
- vmacro07173
